Peptidoglycan biosynthesis in Quercus lobata

Class: Cell wall biogenesis. Proteins placed by automatic annotation (unreviewed entries).

Member: UDP-N-acetylmuramate dehydrogenase (EC 1.3.1.98). Genes: LOC115975796 (A0A7N2KX37)
  UDP-N-acetyl-alpha-D-muramate + NADP(+) = UDP-N-acetyl-3-O-(1-carboxyvinyl)-alpha-D-glucosamine + NADPH + H(+) [RHEA:12248]
Member: UDP-N-acetylmuramate--L-alanine ligase (EC 6.3.2.8). Genes: QL09p012938 (A0A7N2MIL0)
  UDP-N-acetyl-alpha-D-muramate + L-alanine + ATP = UDP-N-acetyl-alpha-D-muramoyl-L-alanine + ADP + phosphate + H(+) [RHEA:23372]
